RNA polymerase in Allorhizobium ampelinum S4

Genome GCF_000016285.1 (Alphaproteobacteria); 7 of 16 orthologous groups present.

- RpoA, DNA-directed RNA polymerase, alpha subunit/40 kD subunit (COG0202): AVI_RS07305 (WP_015915762.1, 336 aa)
- RpoB, DNA-directed RNA polymerase, beta subunit/140 kD subunit (COG0085): AVI_RS07140 (WP_015915731.1, 1379 aa)
- RpoC, DNA-directed RNA polymerase, beta' subunit/160 kD subunit (COG0086): AVI_RS07145 (WP_015915732.1, 1403 aa)
- RpoD, DNA-directed RNA polymerase, sigma subunit (sigma70/sigma32) (COG0568): AVI_RS12280 (WP_015916648.1, 681 aa), AVI_RS13995 (WP_015916956.1, 300 aa), AVI_RS16875 (WP_015917504.1, 285 aa)
- RpoE, DNA-directed RNA polymerase specialized sigma subunit, sigma24 family (COG1595): AVI_RS00425 (WP_041697311.1, 188 aa), AVI_RS01895 (WP_041697416.1, 178 aa), AVI_RS18420 (WP_012653643.1, 192 aa), AVI_RS19905 (WP_012653934.1, 174 aa), AVI_RS20480 (WP_012654049.1, 207 aa), AVI_RS21555 (WP_012654255.1, 188 aa), AVI_RS21585 (WP_012654260.1, 264 aa), AVI_RS22600 (WP_012654438.1, 199 aa), AVI_RS26865 (WP_015918409.1, 180 aa), AVI_RS27945 (WP_015918612.1, 181 aa)
- RpoN, DNA-directed RNA polymerase specialized sigma subunit, sigma54 homolog (COG1508): AVI_RS01670 (WP_041696119.1, 529 aa)
- RpoZ, DNA-directed RNA polymerase, subunit K/omega (COG1758): AVI_RS05670 (WP_015915452.1, 132 aa)
Not found in this genome: RpoE (COG3343), RpoEps (COG5503), RpoF (COG1460), FliA (COG1191), RPB5 (COG2012), RPB7 (COG1095), RPB9 (COG1594), RPB11 (COG1761), RPC10 (COG1996)
